Target: Atosb
Organism: Mus musculus (translated from human by orthology)
Identifier: Q8BR27
Protein name: Atos homolog protein B

Regulation collected from pathway and interaction resources:
- Tp53 (Cellular tumor antigen p53) induces transcription of Atosb [HTRI, HTRIdb, DoRothEA confidence D; PMID 16980608]
- Binding partners, no direction known: Fhl5 [HuRI, IntAct; PMID 21516116, 31515488, 32296183]; Ikzf1 [HuRI, IntAct; PMID 21516116, 25416956, 29892012, 31515488]; Mdfi [HuRI, IntAct; PMID 29892012, 32296183]; Traf4 [HuRI, IntAct; PMID 21516116, 29892012, 32296183]; Trim27 [HuRI, IntAct; PMID 25416956, 29892012, 32296183]